A KEGG organism pathway
Organism: Streptomyces pactum (Prokaryotes > Bacteria > Actinomycetota > Streptomyces)
The steps and any description are KEGG's general ones. This genome's genes are matched to them by orthology.

Genes:
- B1H29_03285: beta-galactosidase [K01190; EC 3.2.1.23]
- B1H29_06830: beta-galactosidase [K01190; EC 3.2.1.23]
- B1H29_02005: beta-hexosaminidase [K12373; EC 3.2.1.52]
- B1H29_14155: beta-N-acetylglucosaminidase [K12373; EC 3.2.1.52]
- B1H29_22785: beta-N-acetylhexosaminidase [K12373; EC 3.2.1.52]
- B1H29_23515: beta-N-acetylhexosaminidase [K12373; EC 3.2.1.52]
- B1H29_04140: alpha-mannosidase [K01191; EC 3.2.1.24]
- B1H29_36005: alpha-mannosidase [K01191; EC 3.2.1.24]
- B1H29_03800: beta-mannosidase [K01192; EC 3.2.1.25]
- B1H29_10275: alpha-L-fucosidase [K15923; EC 3.2.1.51]

Name of this pathway: Other glycan degradation - Streptomyces pactum
KEGG pathway spac00511
Class: Metabolism > Glycan biosynthesis and metabolism
